pyrimidine deoxyribonucleotides de novo biosynthesis I

Organism: Chromochloris zofingiensis
Source: CzofingiensisCyc enzyme list, placed on PMN pathways by enzyme name (computationally predicted pathway/genome database)

Identifier: PWY-7184
Pathway class: Metabolic Clusters; Pyrimidine Deoxyribonucleotide De Novo Biosynthesis
Part of: superpathway of pyrimidine deoxyribonucleotides de novo biosynthesis; superpathway of pyrimidine deoxyribonucleotides de novo biosynthesis (E. coli)
Evidence in the reference record: experimental

Summary (from the reference record of this pathway):
General Background Pyrimidine and purine nucleoside triphosphates are the activated precursors of DNA and RNA. The pyrimidine deoxyribonucleoside triphosphates dCTP and dTTP are incorporated into DNA while the ribonucleoside triphosphates CTP and UTP are incorporated into RNA. In addition, their diphosphates form activated derivatives of other molecules, such as UDP-α-D-glucose, CMP-3-deoxy-β-D-manno-octulosonate and dTDP-α-D-fucopyranose, for use in biosynthesis of polysaccharides, glycoproteins and phospholipids [PMID 9576794, 12369616, 16024685, 16669783]. In addition to de novo biosynthesis, salvage pathways reutilize exogenous free bases and nucleosides and some of the resulting pyrimidine nucleotides can enter the de novo biosynthesis pathways (see pyrimidine ribonucleosides salvage I, pyrimidine nucleobases salvage I and pyrimidine deoxyribonucleosides salvage). The de novo biosynthetic pathways consume relatively large amounts of high energy phosphate and reducing power, and thus organisms prefer to use salvage pathways when possible. However, the de novo biosynthetic pathways are necessary when exogenous precursors are limiting. In order to conserve resources, the de novo pathways are regulated both by allosteric enzymes and at the gene expression level. These essential, evolutionarily conserved biosynthetic and salvage pathways are found in both prokaryotes and eukaryotes. About This Pathway The pathway shown here illustrates the most common route in which pyrimidine ribonucleotides (CDP and UDP) are converted to their corresponding deoxyribonucleotides, and the DNA-specific thymine deoxyribonucleoside triphosphate dTTP is formed. It is found in archaea, bacteria, fungi, plants and animals. Deoxyribonucleotides are synthesized by reduction of ribonucleotides at the C2' position, which in this pathway is catalyzed by the rate-limiting enzyme EC 1.17.4.1, ribonucleoside-diphosphate reductase. Since this enzyme, which plays a central role in DNA replication and repair, can only perform the reduction of nucleoside-diphosphates, the conversion of the product of de novo biosynthesis, UMP, to a deoxyuridine form requires phosphorylation to UDP followed by reduction to dUDP. Likewise, reduction of the first cytidine-nucleotide that is formed de novo, CTP, to a deoxycytidine form requires dephosphorylation to CDP followed by reduction to dCDP. Formation of the DNA-specific end product dTTP requires reductive methylation of dUMP to dTMP by 5,10-methylenetetrahydropteroyl mono-L-glutamate catalyzed by thymidylate synthase, EC 2.1.1.45 (some organisms have an alternative enzyme, as described in pyrimidine deoxyribonucleotides de novo biosynthesis III). The enzyme only accepts the mono-phosphorylated form dUMP. Thus, the first deoxyuridine nucleotide that is formed, dUDP, needs to be converted to the monophosphate form before it can be reduced/methylated. This is achieved in two steps - phosphorylation to dUTP, followed by the removal of a diphosphate group, resulting in dUMP. Once dTMP is formed, two phosphorylations follow to form dTTP. The first step is catalyzed by the highly specific thymidylate kinase, while the second step is catalyzed by the broad substrate range enzyme nucleoside diphosphate kinase. In organisms that contain the enzyme dCTP deaminase (EC 3.5.4.13"), a second route forms dUMP from dCDP (see pyrimidine deoxyribonucleotides de novo biosynthesis II).

Reaction steps:
1. UDP + a reduced thioredoxin => dUDP + an oxidized thioredoxin + H2O (EC 1.17.4.1; UDPREDUCT-RXN)
   enzyme: ribonucleoside-diphosphate reductase, encoded by UNPLg00243, UNPLg00244, Cz02g24230, Cz10g19230, Cz10g18250, UNPLg00035
2. ATP + dUDP => ADP + dUTP (EC 2.7.4.6; DUDPKIN-RXN)
   no enzyme is linked to this step in the database
3. dUTP + H2O => H+ + dUMP + diphosphate (EC 3.6.1.23, 3.6.1.9; DUTP-PYROP-RXN)
   enzyme: dUTP diphosphatase, encoded by Cz05g17080, Cz07g15060
4. a 5,10-methylenetetrahydrofolate + dUMP => dTMP + a 7,8-dihydrofolate (EC 2.1.1.45; THYMIDYLATESYN-RXN)
   enzyme: thymidylate synthase, encoded by Cz03g17210, Cz02g07010
5. ATP + dTMP => ADP + dTDP (EC 2.7.4.12, 2.7.4.13, 2.7.4.9; DTMPKI-RXN)
   enzyme: dTMP kinase, encoded by Cz01g01200
6. ATP + dTDP => ADP + dTTP (EC 2.7.4.6; DTDPKIN-RXN)
   no enzyme is linked to this step in the database
7. H2O + CTP => H+ + phosphate + CDP (EC 3.6.1.15; RXN-12195)
   no enzyme is linked to this step in the database
8. CDP + a reduced thioredoxin => dCDP + an oxidized thioredoxin + H2O (EC 1.17.4.1; CDPREDUCT-RXN)
   enzyme: ribonucleoside-diphosphate reductase, encoded by UNPLg00243, UNPLg00244, Cz02g24230, Cz10g19230, Cz10g18250, UNPLg00035
9. ATP + dCDP => ADP + dCTP (EC 2.7.4.6; DCDPKIN-RXN)
   no enzyme is linked to this step in the database

Genes (11): UNPLg00243, UNPLg00244, Cz02g24230, Cz10g19230, Cz10g18250, UNPLg00035, Cz05g17080, Cz07g15060, Cz03g17210, Cz02g07010, Cz01g01200
